Valine, leucine, and isoleucine metabolism in Thermus antranikianii DSM 12462
Subsystem of EMBL GEMs Thermus antranikianii DSM 12462, a genome-scale metabolic model of Thermus antranikianii DSM 12462. It holds 19 reactions and 17 genes.
The model file names no subsystems; reactions are grouped by the subsystem or pathway that their identifiers have in BiGG, VMH, KEGG or MetaCyc, so a group may be only a fragment of its pathway.

reaction | equation | compartment | EC | gene rule | PMID
3-hydroxyisobutyryl-CoA hydrolase | H2O + (S)-3-Hydroxyisobutyryl-CoA -> CoA + H+ + 3-Hydroxy-2-methylpropanoate | cytosol | 3.1.2.4 | - | -
3-hydroxyisobutyrate dehydrogenase | NAD+ + 3-Hydroxy-2-methylpropanoate -> H+ + NADH + (S)-Methylmalonate semialdehyde | cytosol | 1.1.1.35 | WP_008630530.1 | -
Acetolactate synthase | H+ + 2 Pyruvate -> (S)-2-Acetolactate + CO2 | cytosol | 2.2.1.6 | (WP_028493155.1 and WP_028493156.1) or (WP_028493156.1 and WP_038050607.1) | -
Ketol-acid reductoisomerase (2,3-dihydroxy-3-methylbutanoate) | (R)-2,3-Dihydroxy-3-methylbutanoate + NADP+ <-> (S)-2-Acetolactate + H+ + NADPH | cytosol | 1.1.1.86 | WP_028493157.1 | -
Acyl CoA dehydrogenase  isobutyryl CoA | O2 + 2 Isobutyryl-CoA -> 2 H2O + 2 2-Methylprop-2-enoyl-CoA | cytosol | 1.3.99.2 | WP_028492895.1 or WP_083964862.1 | -
Dihydroxy-acid dehydratase (2,3-dihydroxy-3-methylbutanoate) | (R)-2,3-Dihydroxy-3-methylbutanoate -> 3-Methyl-2-oxobutanoate + H2O | cytosol | 4.2.1.9 | WP_028493084.1 or WP_028494066.1 | -
2-isopropylmalate synthase | 3-Methyl-2-oxobutanoate + Acetyl-CoA + H2O -> 3-Carboxy-3-hydroxy-4-methylpentanoate + CoA + H+ | cytosol | 2.3.3.13 | WP_028493159.1 or WP_038050658.1 | -
2-isopropylmalate hydratase | 2-Isopropylmaleate + H2O <-> 3-Carboxy-3-hydroxy-4-methylpentanoate | cytosol | 4.2.1.33 | WP_028493089.1 and WP_028493090.1 | -
Valine transaminase | 2-Oxoglutarate + L-Valine <-> 3-Methyl-2-oxobutanoate + L-Glutamate | cytosol | 2.6.1.6 | WP_028492946.1 or WP_028494318.1 | -
Isoleucine transaminase | 2-Oxoglutarate + L-Isoleucine <-> (S)-3-Methyl-2-oxopentanoate + L-Glutamate | cytosol | 2.6.1.42 | WP_028492946.1 or WP_028494318.1 | -
Leucine transaminase | 2-Oxoglutarate + L-Leucine <-> 4-Methyl-2-oxopentanoate + L-Glutamate | cytosol | 2.6.1.67 | WP_028492946.1 | -
Leucine transaminase (irreversible) | 4-Methyl-2-oxopentanoate + L-Glutamate -> 2-Oxoglutarate + L-Leucine | cytosol | 2.6.1.67 | WP_028494318.1 | -
3-isopropylmalate dehydrogenase | 3-Carboxy-2-hydroxy-4-methylpentanoate + NAD+ -> 3-Carboxy-4-methyl-2-oxopentanoate + H+ + NADH | cytosol | 1.1.1.85 | WP_028493088.1 | -
2-Oxo-4-methyl-3-carboxypentanoate decarboxylation | 3-Carboxy-4-methyl-2-oxopentanoate + H+ -> 4-Methyl-2-oxopentanoate + CO2 | cytosol | 1.1.1.85 | WP_028493088.1 (can also be spontaneous) | -
3-isopropylmalate dehydratase | 3-Carboxy-2-hydroxy-4-methylpentanoate <-> 2-Isopropylmaleate + H2O | cytosol | 4.2.1.33 | WP_028493089.1 and WP_028493090.1 | -
L-threonine deaminase | L-Threonine -> 2-Oxobutanoate + Ammonium | cytosol | 4.3.1.19 | WP_028494687.1 | -
2-aceto-2-hydroxybutanoate synthase | 2-Oxobutanoate + H+ + Pyruvate -> (S)-2-Aceto-2-hydroxybutanoate + CO2 | cytosol | 2.2.1.6 | WP_028493155.1 and WP_028493156.1 | -
Ketol-acid reductoisomerase (2-Acetolactate) | (S)-2-Aceto-2-hydroxybutanoate + H+ + NADPH <-> (R)-2,3-Dihydroxy-3-methylpentanoate + NADP+ | cytosol | 1.1.1.86 | WP_028493157.1 | -
Dihydroxy-acid dehydratase (2,3-dihydroxy-3-methylpentanoate) | (R)-2,3-Dihydroxy-3-methylpentanoate -> (S)-3-Methyl-2-oxopentanoate + H2O | cytosol | 4.2.1.9 | WP_028493084.1 or WP_028494066.1 | -

Genes: WP_028493155.1, WP_028493156.1, WP_038050607.1, WP_028492895.1, WP_083964862.1, WP_028493084.1, WP_028494066.1, WP_008630530.1, WP_028492946.1, WP_028494318.1, WP_028493088.1, WP_028493089.1, WP_028493090.1, WP_028493159.1, WP_038050658.1, WP_028493157.1, WP_028494687.1